Chromatin organisation > DNA methylation > ROS1-mediated DNA demethylation > ROS1-recruitment complex > component IDM2/IDM3
Populus trichocarpa, MapMan bin assignment (PLAZA 5.0)

Identifier: 12.5.3.2.3
Parent bin: Chromatin organisation > DNA methylation > ROS1-mediated DNA demethylation > ROS1-recruitment complex

Genes assigned to this bin (3):
- LOC18104036 (increased DNA methylation 2-like)
- LOC7473300 (increased DNA methylation 2)
- LOC7474551 (increased DNA methylation 3)
